DTTP biosynthesis in Sediminicurvatus halobius

Class: Pyrimidine metabolism. Proteins placed by automatic annotation (unreviewed entries).

Member: thymidylate synthase (EC 2.1.1.45). Genes: thyA (DEM34_10315, A0A2U2N1I3)
  dUMP + (6R)-5,10-methylene-5,6,7,8-tetrahydrofolate = 7,8-dihydrofolate + dTMP [RHEA:12104]
